Path2Models BMID000000140999: Geraniol degradation
Organism: Glaciecola sp. (strain 4H-3-7+YE-5)
14 reactions and 19 genes.
The model assigns no subsystems; reactions are grouped by the KEGG pathway of their KEGG reaction, so a group may be only a fragment of its pathway. Arrows are two-way because the pipeline did not curate directions.

1. 3-methylcrotonyl-CoA:acetyl-CoA C-acyltransferase, EC 2.3.1.16
   CoA + 5-methyl-3-oxo-4-hexenoyl-CoA <-> acetyl-CoA(4-) + 3-methylbut-2-enoyl-CoA  (intracellular)
   Genes: Glaag_0393 or Glaag_2669 or Glaag_4106

2. 7-methyl-3-oxo-6-octenoyl-CoA:acetyl-CoA C-acyltransferase, EC 2.3.1.-, 2.3.1.16
   CoA + 7-methyl-3-oxooct-6-enoyl-CoA OK <-> acetyl-CoA(4-) + 5-methylhex-4-enoyl-CoA  (intracellular)
   Genes: Glaag_0393 or Glaag_2669 or Glaag_4106

3. R08092, EC 1.3.99.-
   FADH2 + (2E)-5-methylhexa-2,4-dienoyl-CoA <-> 5-methylhex-4-enoyl-CoA + FAD  (intracellular)
   Genes: Glaag_0111 or Glaag_2029 or Glaag_2987 or Glaag_3460 or Glaag_3895

4. Geranoyl-CoA:carbon-dioxide ligase (ADP-forming), EC 6.4.1.5
   2 H(+) + 3-(4-methylpent-3-en-1-yl)pent-2-enedioyl-CoA + ADP + phosphate <-> ATP + bicarbonate + Geranoyl-CoA  (intracellular)
   Genes: Glaag_3941 or Glaag_3943

5. R08089, EC 1.3.99.-
   AH2 + Geranoyl-CoA <-> citronellyll-CoA + an oxidized electron acceptor  (intracellular)
   Genes: Glaag_3945

6. 3-(4-methylpent-3-en-1-yl)-pent-2-enedioyl-CoA hydro-lyase, EC 4.2.1.57
   H2O + 3-(4-methylpent-3-en-1-yl)pent-2-enedioyl-CoA <-> 3-hydroxy-3-(4-methylpent-3-en-1-yl)glutaryl-CoA(5-)  (intracellular)
   Genes: Glaag_3942

7. 3-hydroxy-3-(4-methylpent-3-en-1-yl)glutaryl-CoA acetate-lyase (7-methyl-3-oxooct-6-enoyl-CoA-forming), EC 4.1.3.26, 4.1.3.4
   4 H(+) + acetate + 7-methyl-3-oxooct-6-enoyl-CoA OK <-> 4 H(+) + 3-hydroxy-3-(4-methylpent-3-en-1-yl)glutaryl-CoA(5-)  (intracellular)
   Genes: Glaag_1397 or Glaag_1540

8. 3-hydroxy-5-methylhex-4-enoyl-CoA hydro-lyase, EC 4.2.1.-, 4.2.1.17
   H2O + (2E)-5-methylhexa-2,4-dienoyl-CoA <-> 3-hydroxy-5-methylhex-4-enoyl-CoA  (intracellular)
   Genes: Glaag_0658 or Glaag_2668 or Glaag_3024 or Glaag_4107

9. 3-hydroxy-5-methylhex-4-enoyl-CoA:NAD+ oxidoreductase, EC 1.1.1.35
   H(+) + NADH(2-) + 5-methyl-3-oxo-4-hexenoyl-CoA <-> 3-hydroxy-5-methylhex-4-enoyl-CoA + NAD(+)  (intracellular)
   Genes: Glaag_2668 or Glaag_4107

10. R08087, EC 1.2.1.-
   H2O + (R)-(+)-citronellal + NAD(+) <-> H(+) + H(+) + NADH(2-) + citronellate  (intracellular)
   Genes: Glaag_3939

11. R08096, EC 1.2.1.-
   H2O + (S)-(-)-citronellal + NAD(+) <-> H(+) + H(+) + NADH(2-) + citronellate  (intracellular)
   Genes: Glaag_3939

12. alcohol dehydrogenase [NAD(P)+], EC 1.1.1.-
   (R)-(+)-citronellol + NAD(+) <-> H(+) + NADH(2-) + (R)-(+)-citronellal  (intracellular)
   Genes: Glaag_3939

13. R08084, EC 1.1.1.183
   H(+) + (R)-(+)-citronellal + NADPH <-> NADP(+) + (R)-(+)-citronellol  (intracellular)
   Genes: Glaag_3939

14. alcohol dehydrogenase [NAD(P)+], EC 1.1.1.-
   H(+) + NADH(2-) + (S)-(-)-citronellal <-> NAD(+) + (S)-(-)-citronellol  (intracellular)
   Genes: Glaag_3939